Organism: Trochodendron aralioides
Source: MapMan bin assignment (PLAZA 5.0)

Genes assigned to this bin (17):
TAR362G0232, TAR362G0322, TAR362G0582, TAR365G0264, TAR365G0587, TAR371G0413, TAR371G1080, TAR374G0288, TAR375G0683, TAR622G1024, TAR626G1250, TAR626G1365, TAR627G0174, TAR628G0612, TAR629G0111, TAR629G3398, TAR636G2417

MapMan bin: Solute transport > carrier-mediated transport > TOC superfamily > sugar efflux transporter (SWEET)
Identifier: 24.2.6.1
Parent bin: Solute transport > carrier-mediated transport > TOC superfamily
